RNA processing > pre-mRNA splicing > U2-type-intron-specific major spliceosome > U1 small nuclear ribonucleoprotein particle (snRNP) > accessory protein activities > pre-mRNA-processing protein (PRP39)
Setaria viridis, MapMan bin assignment (PLAZA 5.0)

Identifier: 16.2.1.1.5.3
Parent bin: RNA processing > pre-mRNA splicing > U2-type-intron-specific major spliceosome > U1 small nuclear ribonucleoprotein particle (snRNP) > accessory protein activities

Genes assigned to this bin (2):
- LOC117837731 (pre-mRNA-processing factor 39-1)
- LOC117859574 (uncharacterized LOC117859574)
